Peptidoglycan recycling in Sulfuriferula nivalis

Class: Cell wall biogenesis. Proteins placed by automatic annotation (unreviewed entries).

Member: anhydro-N-acetylmuramic acid kinase (EC 2.7.1.170). Genes: anmK (SFSGTM_29030, A0A809RL83)
  1,6-anhydro-N-acetyl-beta-muramate + ATP + H2O = N-acetyl-D-muramate 6-phosphate + ADP + H(+) [RHEA:24952]
Member: UDP-N-acetylmuramate L-alanyl-gamma-D-glutamyl-meso-2,6-diaminoheptanedioate ligase (EC 6.3.2.45). Genes: mpl (SFSGTM_28440, A0A809RKP8)
  UDP-N-acetyl-alpha-D-muramate + L-alanyl-gamma-D-glutamyl-meso-2,6-diaminopimelate + ATP = UDP-N-acetyl-alpha-D-muramoyl-L-alanyl-gamma-D-glutamyl-meso-2,6-diaminopimelate + ADP + phosphate + H(+) [RHEA:29563]
Other members. Genes: nagZ (SFSGTM_25620, A0A809RM32)
